Organism: Herbaspirillum seropedicae SmR1. Proteins placed by automatic annotation (unreviewed entries).

Sub-pathway: XMP from IMP
Step 1 of 1: IMP dehydrogenase (EC 1.1.1.205). Genes: guaB (Hsero_2205, D8IU42)
  IMP + NAD(+) + H2O = XMP + NADH + H(+) [RHEA:11708]

Pathway: XMP biosynthesis via de novo pathway (purine metabolism) in Herbaspirillum seropedicae SmR1.
